Photosynthesis > photorespiration > hydroxypyruvate reductase activities > peroxisomal hydroxypyruvate reductase (HPR1)
Glycine max, MapMan bin assignment (PLAZA 5.0)

Identifier: 1.3.6.1
Parent bin: Photosynthesis > photorespiration > hydroxypyruvate reductase activities

Genes assigned to this bin (2):
- LOC547640 (putative NADH-dependent hydroxypyruvate reductase)
- P42-1 (conversion of hydroxypyruvate to glycerate)
